Glycerophospholipid metabolism in Corynebacteriumruchotii NCTC10254
Subsystem of AGORA2 Corynebacteriumruchotii NCTC10254, a genome-scale metabolic model of Corynebacteriumruchotii NCTC10254, version 2.01. It holds 115 reactions and 9 genes.
Reactions are grouped by the subsystem they have in other AGORA2 strains.

reaction | equation | compartment | EC | gene rule | PMID
ACOAAGPAT140: myristoyl-1-acylglycerol-3-phosphate O-acyltransferase | 1-tetradecanoyl-sn-glycerol 3-phosphate + Tetradecanoyl-CoA (n-C14:0CoA) → CoA + 1,2-ditetradecanoyl-sn-glycerol 3-phosphate | cytoplasm | 2.3.1.51 | DR045_RS04860 or DR045_RS00225 | -
DASYN140: CDP-diacylglycerol synthetase (n-C14:0) | CTP + H+ + 1,2-ditetradecanoyl-sn-glycerol 3-phosphate → CDP-1,2-ditetradecanoylglycerol + Diphosphate | cytoplasm | 2.7.7.41 | DR045_RS09580 | -
PGSA140: Phosphatidylglycerol synthase (n-C14:0) | CDP-1,2-ditetradecanoylglycerol + Glycerol 3-phosphate → CMP + H+ + Phosphatidylglycerophosphate (ditetradecanoyl, n-C14:0) | cytoplasm | 2.7.8.5 | DR045_RS08835 or DR045_RS09295 | -
ACOAAGPAT160: palmitoyl-1-acylglycerol-3-phosphate O-acyltransferase | 1-hexadecanoyl-sn-glycerol 3-phosphate + Palmitoyl-CoA (n-C16:0CoA) → CoA + 1,2-dihexadecanoyl-sn-glycerol 3-phosphate | cytoplasm | 2.3.1.51 | DR045_RS00225 or DR045_RS04860 | -
DASYN160: CDP-diacylglycerol synthetase (n-C16:0) | CTP + H+ + 1,2-dihexadecanoyl-sn-glycerol 3-phosphate → CDP-1,2-dihexadecanoylglycerol + Diphosphate | cytoplasm | 2.7.7.41 | DR045_RS09580 | -
PGSA160: Phosphatidylglycerol synthase (n-C16:0) | CDP-1,2-dihexadecanoylglycerol + Glycerol 3-phosphate → CMP + H+ + Phosphatidylglycerophosphate (dihexadecanoyl, n-C16:0) | cytoplasm | 2.7.8.5 | DR045_RS08835 or DR045_RS09295 | -
ACOAAGPATAI15: anteisopentadecanoyl-1-acylglycerol-3-phosphate O-acyltransferase | 1-anteisopentadecanoyl-sn-glycerol 3-phosphate (12-methyl-tetradecanoyl, anteiso-C15) + fa4coa,Anteiso-C15:0 CoA Anteisopentadecanoyl-CoA → CoA + H+ + 1,2-dianteisopentadecanoyl-sn-glycerol 3-phosphate (12-methyl-tetradecanoyl, anteiso-C15) | cytoplasm | 2.3.1.51 | DR045_RS00225 or DR045_RS04860 | -
DASYNAI15: anteisopentadecanoyl-phosphatidate cytidylyltransferase | CTP + H+ + 1,2-dianteisopentadecanoyl-sn-glycerol 3-phosphate (12-methyl-tetradecanoyl, anteiso-C15) → CDP-1,2-dianteisopentadecanoylglycerol (12-methyl-tetradecanoyl, anteiso-C15) + Diphosphate | cytoplasm | 2.7.7.41 | DR045_RS09580 | -
PGSAAI15: anteisopentadecanoyl-CDPdiacylglycerolsn-glycerol-3-phosphate 3-phosphatidyltransferase | CDP-1,2-dianteisopentadecanoylglycerol (12-methyl-tetradecanoyl, anteiso-C15) + Glycerol 3-phosphate → CMP + H+ + Phosphatidylglycerophosphate (12-methyl-tetradecanoyl, anteiso-C15) | cytoplasm | 2.7.8.5 | DR045_RS09295 or DR045_RS08835 | -
ACOAAGPATI14: isotetradecanoyl-1-acylglycerol-3-phosphate O-acyltransferase | 1-isotetradecanoyl-sn-glycerol 3-phosphate (12-methyl-tridecanoyl, iso-C14) + fa1coa,Iso-C14:0 CoA Isotetradecanoyl-CoA → CoA + H+ + 1,2-diisotetradecanoyl-sn-glycerol 3-phosphate (12-methyl-tridecanoyl, iso-C14) | cytoplasm | 2.3.1.51 | DR045_RS00225 or DR045_RS04860 | -
DASYNI14: isotetradecanoyl-phosphatidate cytidylyltransferase | CTP + H+ + 1,2-diisotetradecanoyl-sn-glycerol 3-phosphate (12-methyl-tridecanoyl, iso-C14) → CDP-1,2-diisotetradecanoylglycerol (12-methyl-tridecanoyl, iso-C14) + Diphosphate | cytoplasm | 2.7.7.41 | DR045_RS09580 | -
PGSAI14: isotetradecanoyl-CDPdiacylglycerolsn-glycerol-3-phosphate 3-phosphatidyltransferase | CDP-1,2-diisotetradecanoylglycerol (12-methyl-tridecanoyl, iso-C14) + Glycerol 3-phosphate → CMP + H+ + Phosphatidylglycerophosphate (12-methyltridecanoyl, iso-C14) | cytoplasm | 2.7.8.5 | DR045_RS09295 or DR045_RS08835 | -
ACOAAGPATI15: isopentadecanoyl-1-acylglycerol-3-phosphate O-acyltransferase | 1-isopentadecanoyl-sn-glycerol 3-phosphate (13-methyl-tetradecanoyl, iso-C15) + fa3coa,Iso-C15:0 CoA Isopentadecanoyl-CoA → CoA + H+ + 1,2-diisopentadecanoyl-sn-glycerol 3-phosphate (13-methyl-tetradecanoyl, iso-C15) | cytoplasm | 2.3.1.51 | DR045_RS04860 or DR045_RS00225 | -
DASYNI15: isopentadecanoyl-phosphatidate cytidylyltransferase | CTP + H+ + 1,2-diisopentadecanoyl-sn-glycerol 3-phosphate (13-methyl-tetradecanoyl, iso-C15) → CDP-1,2-diisopentadecanoylglycerol (13-methyl-tetradecanoyl, iso-C15) + Diphosphate | cytoplasm | 2.7.7.41 | DR045_RS09580 | -
PGSAI15: isopentadecanoyl-CDPdiacylglycerolsn-glycerol-3-phosphate 3-phosphatidyltransferase | CDP-1,2-diisopentadecanoylglycerol (13-methyl-tetradecanoyl, iso-C15) + Glycerol 3-phosphate → CMP + H+ + Phosphatidylglycerophosphate (13-methyltetradecanoyl, iso-C15) | cytoplasm | 2.7.8.5 | DR045_RS08835 or DR045_RS09295 | -
ACOAAGPATI16: isohexadecanoyl-1-acylglycerol-3-phosphate O-acyltransferase | 1-isohexadecanoyl-sn-glycerol 3-phosphate (14-methyl-pentadecanoyl, iso-C16) + fa6coa,Iso-C16:0 CoA Isohexadecanoyl-CoA → CoA + H+ + 1,2-diisohexadecanoyl-sn-glycerol 3-phosphate (14-methyl-pentadecanoyl, iso-C16) | cytoplasm | 2.3.1.51 | DR045_RS00225 or DR045_RS04860 | -
DASYNI16: isohexadecanoyl-phosphatidate cytidylyltransferase | CTP + H+ + 1,2-diisohexadecanoyl-sn-glycerol 3-phosphate (14-methyl-pentadecanoyl, iso-C16) → CDP-1,2-diisohexadecanoylglycerol (14-methyl-pentadecanoyl, iso-C16) + Diphosphate | cytoplasm | 2.7.7.41 | DR045_RS09580 | -
PGSAI16: isohexadecanoyl-CDPdiacylglycerolsn-glycerol-3-phosphate 3-phosphatidyltransferase | CDP-1,2-diisohexadecanoylglycerol (14-methyl-pentadecanoyl, iso-C16) + Glycerol 3-phosphate → CMP + H+ + Phosphatidylglycerophosphate (14-methylpentadecanoyl, iso-C16) | cytoplasm | 2.7.8.5 | DR045_RS09295 or DR045_RS08835 | -
AGPAT120: 1-tetradecanoyl-sn-glycerol 3-phosphate O-acyltransferase (n-C12:0) | 1-acyl-sn-glycerol 3-phosphate(2-) + Dodecanoyl-ACP (n-C12:0ACP) → acyl carrier protein + 1,2-didodecanoyl-sn-glycerol 3-phosphate | cytoplasm | 2.3.1.51 | DR045_RS04860 or DR045_RS00225 | -
2MBCOATA: 2-methylbutanoyl-CoA[acyl-carrier-protein] transferase | 2-methylbutanoyl-CoA(4-) + acyl carrier protein ⇌ 2-methylbutanoyl-ACP,2-methylbutyryl-ACP + CoA | cytoplasm | 2.3.1.180 | - | -
AIHPDCOATA: 14-methyl-hexa-decanoyl-ACP[acyl-carrier-protein] transferase | 14-methyl-hexa-decanoyl-ACP + CoA ⇌ acyl carrier protein + fa12coa,Anteiso-C17:0 CoA Anteisoheptadecanoyl-CoA | cytoplasm | 2.3.1.180 | - | -
IHPDCOATA: 15-methyl-hexa-decanoyl-ACP[acyl-carrier-protein] transferase | 15-methyl-hexa-decanoyl-ACP + CoA ⇌ acyl carrier protein + fa11coa, Iso-C17:0 CoA Isoheptadecanoyl-CoA | cytoplasm | 2.3.1.180 | - | -
IVCOATA: 3-methylbutanoyl-CoA[acyl-carrier-protein] transferase | acyl carrier protein + Isovaleryl-CoA ⇌ 3-methylbutanoyl-ACP,isovaleryl-ACP + CoA | cytoplasm | 2.3.1.180 | - | -
STCOATA: stearyl-ACP[acyl-carrier-protein] transferase | CoA + Octadecanoyl-ACP (n-C18:0ACP) ⇌ acyl carrier protein + Stearoyl-CoA (n-C18:0CoA) | cytoplasm | 2.3.1.180 | - | -
ACOAAGPAT180: stearoyl-1-acylglycerol-3-phosphate O-acyltransferase | 1-octadecanoyl-sn-glycerol 3-phosphate + Stearoyl-CoA (n-C18:0CoA) → CoA + 1,2-dioctadecanoyl-sn-glycerol 3-phosphate | cytoplasm | 2.3.1.51 | DR045_RS04860 or DR045_RS00225 | -
DASYN180: CDP-diacylglycerol synthetase (n-C18:0) | CTP + H+ + 1,2-dioctadecanoyl-sn-glycerol 3-phosphate → CDP-1,2-dioctadecanoylglycerol + Diphosphate | cytoplasm | 2.7.7.41 | DR045_RS09580 | -
PGSA180: Phosphatidylglycerol synthase (n-C18:0) | CDP-1,2-dioctadecanoylglycerol + Glycerol 3-phosphate → CMP + H+ + Phosphatidylglycerophosphate (dioctadecanoyl, n-C18:0) | cytoplasm | 2.7.8.5 | DR045_RS09295 or DR045_RS08835 | -
PGPP180: phosphatidylglycerol phosphate phosphatase (n-C18:0) | H2O + Phosphatidylglycerophosphate (dioctadecanoyl, n-C18:0) → Phosphatidylglycerol (dioctadecanoyl, n-C18:0) + phosphate | cytoplasm | 3.1.3.27 | - | -
CLPNS180: stearoyl-cardiolipin synthase | 2 Phosphatidylglycerol (dioctadecanoyl, n-C18:0) ⇌ cardiolipin (tetraoctadecanoyl, n-C18:0) + Glycerol | cytoplasm | 2.7.8.- | DR045_RS07335 | -
CLPNS140: myristoyl-cardiolipin synthase | 2 Phosphatidylglycerol (ditetradecanoyl, n-C14:0) ⇌ cardiolipin (tetratetradecanoyl, n-C14:0) + Glycerol | cytoplasm | 2.7.8.- | DR045_RS07335 | -
CLPNS160: palmitoyl-cardiolipin synthase | 2 Phosphatidylglycerol (dihexadecanoyl, n-C16:0) ⇌ cardiolipin (tetrahexadecanoyl, n-C16:0) + Glycerol | cytoplasm | 2.7.8.- | DR045_RS07335 | -
CLPNSAI15: anteisopentadecanoyl-cardiolipin synthase | 2 Phosphatidylglycerol (12-methyl-tetradecanoyl, anteiso-C15) ⇌ cardiolipin (12-methyl-tetradecanoyl, anteiso-C15) + Glycerol | cytoplasm | 2.7.8.- | DR045_RS07335 | -
CLPNSAI17: anteisoheptadecanoyl-cardiolipin synthase | 2 Phosphatidylglycerol (14-methyl-hexadecanoyl, anteiso-C17) ⇌ cardiolipin (14-methyl-hexadecanoyl, anteiso-C17) + Glycerol | cytoplasm | 2.7.8.- | DR045_RS07335 | -
CLPNSI14: isotetradecanoyl-cardiolipin synthase | 2 Phosphatidylglycerol (12-methyltridecanoyl, iso-C14) ⇌ cardiolipin (12-methyl-tridecanoyl, iso-C14) + Glycerol | cytoplasm | 2.7.8.- | DR045_RS07335 | -
CLPNSI15: isopentadecanoyl-cardiolipin synthase | 2 Phosphatidylglycerol (13-methyltetradecanoyl, iso-C15) ⇌ cardiolipin (13-methyl-tetradecanoyl, iso-C15) + Glycerol | cytoplasm | 2.7.8.- | DR045_RS07335 | -
CLPNSI16: isohexadecanoyl-cardiolipin synthase | 2 Phosphatidylglycerol (14-methylpentadecanoyl, iso-C16) ⇌ cardiolipin (14-methyl-pentadecanoyl, iso-C16) + Glycerol | cytoplasm | 2.7.8.- | DR045_RS07335 | -
CLPNSI17: isoheptadecanoyl-cardiolipin synthase | 2 Phosphatidylglycerol (15-methyl-hexadecanoyl, iso-C17) ⇌ cardiolipin (15-methyl-hexadecanoyl, iso-C17) + Glycerol | cytoplasm | 2.7.8.- | DR045_RS07335 | -
GLYK: Glycerol Kinase | ATP + Glycerol → ADP + Glycerol 3-phosphate + H+ | cytoplasm | 2.7.1.30 | DR045_RS06660 | -
G3PAT180: glycerol-3-phosphate acyltransferase (C18:0) | Glycerol 3-phosphate + Octadecanoyl-ACP (n-C18:0ACP) → 1-octadecanoyl-sn-glycerol 3-phosphate + acyl carrier protein | cytoplasm | 2.3.1.15 | - | -
AGPAT180: 1-octadecanoyl-sn-glycerol 3-phosphate O-acyltransferase (n-C18:0) | 1-octadecanoyl-sn-glycerol 3-phosphate + Octadecanoyl-ACP (n-C18:0ACP) → acyl carrier protein + 1,2-dioctadecanoyl-sn-glycerol 3-phosphate | cytoplasm | 2.3.1.51 | DR045_RS00225 or DR045_RS04860 | -
LPLIPAL1A180: Lysophospholipase L1 (2-acylglycerophosphotidate, n-C18:0) | 1-octadecanoyl-sn-glycerol 3-phosphate + H2O → Glycerol 3-phosphate + H+ + octadecanoate (n-C18:0) | cytoplasm | 3.1.1.5 | DR045_RS09480 | -
G3PATAI17: anteisoheptadecanoyl-glycerol-3-phosphate O-acyltransferase | fa12coa,Anteiso-C17:0 CoA Anteisoheptadecanoyl-CoA + Glycerol 3-phosphate → 1-anteisoheptadecanoyl-sn-glycerol 3-phosphate (14-methyl-hexadecanoyl, anteiso-C17) + CoA | cytoplasm | 2.3.1.15 | - | -
ACOAAGPATAI17: anteisoheptadecanoyl-1-acylglycerol-3-phosphate O-acyltransferase | 1-anteisoheptadecanoyl-sn-glycerol 3-phosphate (14-methyl-hexadecanoyl, anteiso-C17) + fa12coa,Anteiso-C17:0 CoA Anteisoheptadecanoyl-CoA → CoA + 1,2-dianteisoheptadecanoyl-sn-glycerol 3-phosphate (14-methyl-hexadecanoyl, anteiso-C17) | cytoplasm | 2.3.1.51 | DR045_RS04860 or DR045_RS00225 | -
DASYNAI17: anteisoheptadecanoyl-phosphatidate cytidylyltransferase | CTP + H+ + 1,2-dianteisoheptadecanoyl-sn-glycerol 3-phosphate (14-methyl-hexadecanoyl, anteiso-C17) → CDP-1,2-dianteisoheptadecanoylglycerol (14-methyl-hexadecanoyl, anteiso-C17) + Diphosphate | cytoplasm | 2.7.7.41 | DR045_RS09580 | -
PGSAAI17: anteisoheptadecanoyl-CDPdiacylglycerolsn-glycerol-3-phosphate 3-phosphatidyltransferase | CDP-1,2-dianteisoheptadecanoylglycerol (14-methyl-hexadecanoyl, anteiso-C17) + Glycerol 3-phosphate → CMP + H+ + Phosphatidylglycerophosphate (14-methyl-hexadecanoyl, anteiso-C17) | cytoplasm | 2.7.8.5 | DR045_RS09295 or DR045_RS08835 | -
PGPPAI17: anteisoheptadecanoyl-Phosphatidylglycerophosphate phosphohydrolase | H2O + Phosphatidylglycerophosphate (14-methyl-hexadecanoyl, anteiso-C17) → Phosphatidylglycerol (14-methyl-hexadecanoyl, anteiso-C17) + phosphate | cytoplasm | 3.1.3.27 | - | -
PSSAAI17: anteisoheptadecanoyl-CDPdiacylglycerol-serine O-phosphatidyltransferase | CDP-1,2-dianteisoheptadecanoylglycerol (14-methyl-hexadecanoyl, anteiso-C17) + L-serine → CMP + H+ + Phosphatidylserine (14-methyl-hexadecanoyl, anteiso-C17) | cytoplasm | 2.7.8.8 | - | -
PSDAI17: anteisoheptadecanoyl-phosphatidylserine decarboxylase | H+ + Phosphatidylserine (14-methyl-hexadecanoyl, anteiso-C17) → CO2 + Phosphatidylethanolamine (14-methyl-hexadecanoyl, anteiso-C17) | cytoplasm | 4.1.1.65 | - | -
G3PATI17: isoheptadecanoyl-glycerol-3-phosphate O-acyltransferase | Glycerol 3-phosphate + fa11coa, Iso-C17:0 CoA Isoheptadecanoyl-CoA → 1-isoheptadecanoyl-sn-glycerol 3-phosphate (15-methyl-hexadecanoyl, iso-C17) + CoA | cytoplasm | 2.3.1.15 | - | -
ACOAAGPATI17: isoheptadecanoyl-1-acylglycerol-3-phosphate O-acyltransferase | 1-isoheptadecanoyl-sn-glycerol 3-phosphate (15-methyl-hexadecanoyl, iso-C17) + fa11coa, Iso-C17:0 CoA Isoheptadecanoyl-CoA → CoA + 1,2-diisoheptadecanoyl-sn-glycerol 3-phosphate (15-methyl-hexadecanoyl, iso-C17) | cytoplasm | 2.3.1.51 | DR045_RS04860 or DR045_RS00225 | -
DASYNI17: isoheptadecanoyl-phosphatidate cytidylyltransferase | CTP + H+ + 1,2-diisoheptadecanoyl-sn-glycerol 3-phosphate (15-methyl-hexadecanoyl, iso-C17) → CDP-1,2-diisoheptadecanoylglycerol (15-methyl-hexadecanoyl, iso-C17) + Diphosphate | cytoplasm | 2.7.7.41 | DR045_RS09580 | -
PGSAI17: isoheptadecanoyl-CDPdiacylglycerolsn-glycerol-3-phosphate 3-phosphatidyltransferase | CDP-1,2-diisoheptadecanoylglycerol (15-methyl-hexadecanoyl, iso-C17) + Glycerol 3-phosphate → CMP + H+ + Phosphatidylglycerophosphate (15-methyl-hexadecanoyl, iso-C17) | cytoplasm | 2.7.8.5 | DR045_RS09295 or DR045_RS08835 | -
PGPPI17: isoheptadecanoyl-Phosphatidylglycerophosphate phosphohydrolase | H2O + Phosphatidylglycerophosphate (15-methyl-hexadecanoyl, iso-C17) → Phosphatidylglycerol (15-methyl-hexadecanoyl, iso-C17) + phosphate | cytoplasm | 3.1.3.27 | - | -
PSSAI17: isoheptadecanoyl-CDPdiacylglycerol-serine O-phosphatidyltransferase | CDP-1,2-diisoheptadecanoylglycerol (15-methyl-hexadecanoyl, iso-C17) + L-serine → CMP + H+ + Phosphatidylserine (15-methyl-hexadecanoyl, iso-C17) | cytoplasm | 2.7.8.8 | - | -
PSDI17: isoheptadecanoyl-phosphatidylserine decarboxylase | H+ + Phosphatidylserine (15-methyl-hexadecanoyl, iso-C17) → CO2 + Phosphatidylethanolamine (15-methyl-hexadecanoyl, iso-C17) | cytoplasm | 4.1.1.65 | - | -
G3PCT: glycerol-3-phosphate cytidylyltransferase | CTP + Glycerol 3-phosphate + H+ → CDPglycerol + Diphosphate | cytoplasm | 2.7.7.39 | - | -
PGSA120: Phosphatidylglycerol synthase (n-C12:0) | CDP-1,2-didodecanoylglycerol + Glycerol 3-phosphate → CMP + H+ + Phosphatidylglycerophosphate (didodecanoyl, n-C12:0) | cytoplasm | 2.7.8.5 | DR045_RS09295 or DR045_RS08835 | -
PGSA141: Phosphatidylglycerol synthase (n-C14:1) | CDP-1,2-ditetradec-7-enoylglycerol + Glycerol 3-phosphate → CMP + H+ + Phosphatidylglycerophosphate (ditetradec-7-enoyl, n-C14:1) | cytoplasm | 2.7.8.5 | DR045_RS09295 or DR045_RS08835 | -
PGSA161: Phosphatidylglycerol synthase (n-C16:1) | CDP-1,2-dihexadec-9-enoylglycerol + Glycerol 3-phosphate → CMP + H+ + Phosphatidylglycerophosphate (dihexadec-9-enoyl, n-C16:1) | cytoplasm | 2.7.8.5 | DR045_RS09295 or DR045_RS08835 | -
PGSA181: Phosphatidylglycerol synthase (n-C18:1) | CDP-1,2-dioctadec-11-enoylglycerol + Glycerol 3-phosphate → CMP + H+ + Phosphatidylglycerophosphate (dioctadec-11-enoyl, n-C18:1) | cytoplasm | 2.7.8.5 | DR045_RS09295 or DR045_RS08835 | -
PSSA180: Phosphatidylserine syntase (n-C18:0) | CDP-1,2-dioctadecanoylglycerol + L-serine → CMP + H+ + phosphatidylserine (dioctadecanoyl, n-C18:0) | cytoplasm | 2.7.8.8 | - | -
PSD180: Phosphatidylserine decarboxylase (n-C18:0) | H+ + phosphatidylserine (dioctadecanoyl, n-C18:0) → CO2 + phosphatidylethanolamine (dioctadecanoyl, n-C18:0) | cytoplasm | 4.1.1.65 | - | -
DASYN120: CDP-diacylglycerol synthetase (n-C12:0) | CTP + H+ + 1,2-didodecanoyl-sn-glycerol 3-phosphate → CDP-1,2-didodecanoylglycerol + Diphosphate | cytoplasm | 2.7.7.41 | DR045_RS09580 | -
AGPAT140: 1-tetradecanoyl-sn-glycerol 3-phosphate O-acyltransferase (n-C14:0) | 1-tetradecanoyl-sn-glycerol 3-phosphate + Myristoyl-ACP (n-C14:0ACP) → acyl carrier protein + 1,2-ditetradecanoyl-sn-glycerol 3-phosphate | cytoplasm | 2.3.1.51 | DR045_RS04860 or DR045_RS00225 | -
AGPAT141: 1-tetradec-7-enoyl-sn-glycerol 3-phosphate O-acyltransferase (n-C14:1) | 1-tetradec-7-enoyl-sn-glycerol 3-phosphate + cis-tetradec-7-enoyl-[acyl-carrier protein] (n-C14:1) → acyl carrier protein + 1,2-ditetradec-7-enoyl-sn-glycerol 3-phosphate | cytoplasm | 2.3.1.51 | DR045_RS04860 or DR045_RS00225 | -
DASYN141: CDP-diacylglycerol synthetase (n-C14:1) | CTP + H+ + 1,2-ditetradec-7-enoyl-sn-glycerol 3-phosphate → CDP-1,2-ditetradec-7-enoylglycerol + Diphosphate | cytoplasm | 2.7.7.41 | DR045_RS09580 | -
AGPAT160: 1-hexadecanoyl-sn-glycerol 3-phosphate O-acyltransferase (n-C16:0) | 1-hexadecanoyl-sn-glycerol 3-phosphate + Palmitoyl-ACP (n-C16:0ACP) → acyl carrier protein + 1,2-dihexadecanoyl-sn-glycerol 3-phosphate | cytoplasm | 2.3.1.51 | DR045_RS00225 or DR045_RS04860 | -
AGPAT161: 1-hexadec-7-enoyl-sn-glycerol 3-phosphate O-acyltransferase (n-C16:1) | 1-hexadec-9-enoyl-sn-glycerol 3-phosphate + cis-hexadec-9-enoyl-[acyl-carrier protein] (n-C16:1) → acyl carrier protein + 1,2-dihexadec-9-enoyl-sn-glycerol 3-phosphate | cytoplasm | 2.3.1.51 | DR045_RS00225 or DR045_RS04860 | -
DASYN161: CDP-diacylglycerol synthetase (n-C16:1) | CTP + H+ + 1,2-dihexadec-9-enoyl-sn-glycerol 3-phosphate → CDP-1,2-dihexadec-9-enoylglycerol + Diphosphate | cytoplasm | 2.7.7.41 | DR045_RS09580 | -
AGPAT181: 1-octadec-7-enoyl-sn-glycerol 3-phosphate O-acyltransferase (n-C18:1) | 1-octadec-11-enoyl-sn-glycerol 3-phosphate + cis-octadec-11-enoyl-[acyl-carrier protein] (n-C18:1) → acyl carrier protein + 1,2-dioctadec-11-enoyl-sn-glycerol 3-phosphate | cytoplasm | 2.3.1.51 | DR045_RS00225 or DR045_RS04860 | -
DASYN181: CDP-diacylglycerol synthetase (n-C18:1) | CTP + H+ + 1,2-dioctadec-11-enoyl-sn-glycerol 3-phosphate → CDP-1,2-dioctadec-11-enoylglycerol + Diphosphate | cytoplasm | 2.7.7.41 | DR045_RS09580 | -
GPDDA1: Glycerophosphodiester Phosphodiesterase (Glycerophosphocholine) | sn-Glycero-3-phosphocholine + H2O → Choline + Glycerol 3-phosphate + H+ | cytoplasm | 3.1.4.2, 3.1.4.46 | DR045_RS00325 | -
LPLIPAL1A120: Lysophospholipase L1 (2-acylglycerophosphotidate, n-C12:0) | 1-acyl-sn-glycerol 3-phosphate(2-) + H2O → laurate + Glycerol 3-phosphate + H+ | cytoplasm | 3.1.1.5 | DR045_RS09480 | -
LPLIPAL1A140: Lysophospholipase L1 (2-acylglycerophosphotidate, n-C14:0) | 1-tetradecanoyl-sn-glycerol 3-phosphate + H2O → Glycerol 3-phosphate + H+ + tetradecanoate (n-C14:0) | cytoplasm | 3.1.1.5 | DR045_RS09480 | -
LPLIPAL1A141: Lysophospholipase L1 (2-acylglycerophosphotidate, n-C14:1) | 1-tetradec-7-enoyl-sn-glycerol 3-phosphate + H2O → Glycerol 3-phosphate + H+ + tetradecenoate (n-C14:1) | cytoplasm | 3.1.1.5 | DR045_RS09480 | -
LPLIPAL1A160: Lysophospholipase L1 (2-acylglycerophosphotidate, n-C16:0) | 1-hexadecanoyl-sn-glycerol 3-phosphate + H2O → Glycerol 3-phosphate + H+ + Hexadecanoate (n-C16:0) | cytoplasm | 3.1.1.5 | DR045_RS09480 | -
LPLIPAL1A161: Lysophospholipase L1 (2-acylglycerophosphotidate, n-C16:1) | 1-hexadec-9-enoyl-sn-glycerol 3-phosphate + H2O → Glycerol 3-phosphate + H+ + Hexadecenoate (n-C16:1) | cytoplasm | 3.1.1.5 | DR045_RS09480 | -
LPLIPAL1A181: Lysophospholipase L1 (2-acylglycerophosphotidate, n-C18:1) | 1-octadec-11-enoyl-sn-glycerol 3-phosphate + H2O → Glycerol 3-phosphate + H+ + octadecenoate (n-C18:1) | cytoplasm | 3.1.1.5 | DR045_RS09480 | -
LPLIPAL1E120: Lysophospholipase L1 (2-acylglycerophosphoethanolamine, n-C12:0) | 1-Acyl-sn-glycero-3-phosphoethanolamine (n-C12:0) + H2O → laurate + sn-Glycero-3-phosphoethanolamine + H+ | cytoplasm | 3.1.1.5 | DR045_RS09480 | -
GPDDA2: Glycerophosphodiester phosphodiesterase (Glycerophosphoethanolamine) | sn-Glycero-3-phosphoethanolamine + H2O → Ethanolamine + Glycerol 3-phosphate + H+ | cytoplasm | 3.1.4.46 | DR045_RS00325 | -
LPLIPAL1E140: Lysophospholipase L1 (2-acylglycerophosphoethanolamine, n-C14:0) | 1-Acyl-sn-glycero-3-phosphoethanolamine (n-C14:0) + H2O → sn-Glycero-3-phosphoethanolamine + H+ + tetradecanoate (n-C14:0) | cytoplasm | 3.1.1.5 | DR045_RS09480 | -
LPLIPAL1E141: Lysophospholipase L1 (2-acylglycerophosphoethanolamine, n-C14:1) | 1-Acyl-sn-glycero-3-phosphoethanolamine (n-C14:1) + H2O → sn-Glycero-3-phosphoethanolamine + H+ + tetradecenoate (n-C14:1) | cytoplasm | 3.1.1.5 | DR045_RS09480 | -
LPLIPAL1E160: Lysophospholipase L1 (2-acylglycerophosphoethanolamine, n-C16:0) | 1-Acyl-sn-glycero-3-phosphoethanolamine (n-C16:0) + H2O → sn-Glycero-3-phosphoethanolamine + H+ + Hexadecanoate (n-C16:0) | cytoplasm | 3.1.1.5 | DR045_RS09480 | -
LPLIPAL1E161: Lysophospholipase L1 (2-acylglycerophosphoethanolamine, n-C16:1) | 1-Acyl-sn-glycero-3-phosphoethanolamine (n-C16:1) + H2O → sn-Glycero-3-phosphoethanolamine + H+ + Hexadecenoate (n-C16:1) | cytoplasm | 3.1.1.5 | DR045_RS09480 | -
LPLIPAL1E180: Lysophospholipase L1 (2-acylglycerophosphoethanolamine, n-C18:0) | 1-Acyl-sn-glycero-3-phosphoethanolamine (n-C18:0) + H2O → sn-Glycero-3-phosphoethanolamine + H+ + octadecanoate (n-C18:0) | cytoplasm | 3.1.1.5 | DR045_RS09480 | -
LPLIPAL1E181: Lysophospholipase L1 (2-acylglycerophosphoethanolamine, n-C18:1) | 1-Acyl-sn-glycero-3-phosphoethanolamine (n-C18:1) + H2O → sn-Glycero-3-phosphoethanolamine + H+ + octadecenoate (n-C18:1) | cytoplasm | 3.1.1.5 | DR045_RS09480 | -
LPLIPAL1G120: Lysophospholipase L1 (2-acylglycerophosphoglycerol, n-C12:0) | 1-Acyl-sn-glycero-3-phosphoglycerol (n-C12:0) + H2O → laurate + Glycerophosphoglycerol + H+ | cytoplasm | 3.1.1.5 | DR045_RS09480 | -
GPDDA4: Glycerophosphodiester phosphodiesterase (Glycerophosphoglycerol) | Glycerophosphoglycerol + H2O → Glycerol 3-phosphate + Glycerol + H+ | cytoplasm | 3.1.4.46 | DR045_RS00325 | -
LPLIPAL1G140: Lysophospholipase L1 (2-acylglycerophosphoglycerol, n-C14:0) | 1-Acyl-sn-glycero-3-phosphoglycerol (n-C14:0) + H2O → Glycerophosphoglycerol + H+ + tetradecanoate (n-C14:0) | cytoplasm | 3.1.1.5 | DR045_RS09480 | -
LPLIPAL1G141: Lysophospholipase L1 (2-acylglycerophosphoglycerol, n-C14:1) | 1-Acyl-sn-glycero-3-phosphoglycerol (n-C14:1) + H2O → Glycerophosphoglycerol + H+ + tetradecenoate (n-C14:1) | cytoplasm | 3.1.1.5 | DR045_RS09480 | -
LPLIPAL1G160: Lysophospholipase L1 (2-acylglycerophosphoglycerol, n-C16:0) | 1-Acyl-sn-glycero-3-phosphoglycerol (n-C16:0) + H2O → Glycerophosphoglycerol + H+ + Hexadecanoate (n-C16:0) | cytoplasm | 3.1.1.5 | DR045_RS09480 | -
LPLIPAL1G161: Lysophospholipase L1 (2-acylglycerophosphoglycerol, n-C16:1) | 1-Acyl-sn-glycero-3-phosphoglycerol (n-C16:1) + H2O → Glycerophosphoglycerol + H+ + Hexadecenoate (n-C16:1) | cytoplasm | 3.1.1.5 | DR045_RS09480 | -
LPLIPAL1G180: Lysophospholipase L1 (2-acylglycerophosphoglycerol, n-C18:0) | 1-Acyl-sn-glycero-3-phosphoglycerol (n-C18:0) + H2O → Glycerophosphoglycerol + H+ + octadecanoate (n-C18:0) | cytoplasm | 3.1.1.5 | DR045_RS09480 | -
LPLIPAL1G181: Lysophospholipase L1 (2-acylglycerophosphoglycerol, n-C18:1) | 1-Acyl-sn-glycero-3-phosphoglycerol (n-C18:1) + H2O → Glycerophosphoglycerol + H+ + octadecenoate (n-C18:1) | cytoplasm | 3.1.1.5 | DR045_RS09480 | -
LPLIPAL2A120: Lysophospholipase L2 (2-acylglycerophosphotidate, n-C12:0) | 2-dodecanoyl-sn-glycerol 3-phosphate + H2O → laurate + Glycerol 3-phosphate + 2 H+ | cytoplasm | 3.1.1.5 | DR045_RS09480 | -
LPLIPAL2A140: Lysophospholipase L2 (2-acylglycerophosphotidate, n-C14:0) | 2-tetradecanoyl-sn-glycerol 3-phosphate + H2O → Glycerol 3-phosphate + 2 H+ + tetradecanoate (n-C14:0) | cytoplasm | 3.1.1.5 | DR045_RS09480 | -
LPLIPAL2A141: Lysophospholipase L2 (2-acylglycerophosphotidate, n-C14:1) | 2-tetradec-7-enoyl-sn-glycerol 3-phosphate + H2O → Glycerol 3-phosphate + 2 H+ + tetradecenoate (n-C14:1) | cytoplasm | 3.1.1.5 | DR045_RS09480 | -
LPLIPAL2A160: Lysophospholipase L2 (2-acylglycerophosphotidate, n-C16:0) | 2-hexadecanoyl-sn-glycerol 3-phosphate + H2O → Glycerol 3-phosphate + 2 H+ + Hexadecanoate (n-C16:0) | cytoplasm | 3.1.1.5 | DR045_RS09480 | -
LPLIPAL2A161: Lysophospholipase L2 (2-acylglycerophosphotidate, n-C16:1) | 2-hexadec-9-enoyl-sn-glycerol 3-phosphate + H2O → Glycerol 3-phosphate + 2 H+ + Hexadecenoate (n-C16:1) | cytoplasm | 3.1.1.5 | DR045_RS09480 | -
LPLIPAL2A180: Lysophospholipase L2 (2-acylglycerophosphotidate, n-C18:0) | 2-octadecanoyl-sn-glycerol 3-phosphate + H2O → Glycerol 3-phosphate + 2 H+ + octadecanoate (n-C18:0) | cytoplasm | 3.1.1.5 | DR045_RS09480 | -
LPLIPAL2A181: Lysophospholipase L2 (2-acylglycerophosphotidate, n-C18:1) | 2-octadec-11-enoyl-sn-glycerol 3-phosphate + H2O → Glycerol 3-phosphate + 2 H+ + octadecenoate (n-C18:1) | cytoplasm | 3.1.1.5 | DR045_RS09480 | -
LPLIPAL2E120: Lysophospholipase L2 (2-acylglycerophosphoethanolamine, n-C12:0) | 2-Acyl-sn-glycero-3-phosphoethanolamine (n-C12:0) + H2O → laurate + sn-Glycero-3-phosphoethanolamine + H+ | cytoplasm | 3.1.1.5 | DR045_RS09480 | -
LPLIPAL2E140: Lysophospholipase L2 (2-acylglycerophosphoethanolamine, n-C14:0) | 2-Acyl-sn-glycero-3-phosphoethanolamine (n-C14:0) + H2O → sn-Glycero-3-phosphoethanolamine + H+ + tetradecanoate (n-C14:0) | cytoplasm | 3.1.1.5 | DR045_RS09480 | -
LPLIPAL2E141: Lysophospholipase L2 (2-acylglycerophosphoethanolamine, n-C14:1) | 2-Acyl-sn-glycero-3-phosphoethanolamine (n-C14:1) + H2O → sn-Glycero-3-phosphoethanolamine + H+ + tetradecenoate (n-C14:1) | cytoplasm | 3.1.1.5 | DR045_RS09480 | -
LPLIPAL2E160: Lysophospholipase L2 (2-acylglycerophosphoethanolamine, n-C16:0) | 2-Acyl-sn-glycero-3-phosphoethanolamine (n-C16:0) + H2O → sn-Glycero-3-phosphoethanolamine + H+ + Hexadecanoate (n-C16:0) | cytoplasm | 3.1.1.5 | DR045_RS09480 | -
LPLIPAL2E161: Lysophospholipase L2 (2-acylglycerophosphoethanolamine, n-C16:1) | 2-Acyl-sn-glycero-3-phosphoethanolamine (n-C16:1) + H2O → sn-Glycero-3-phosphoethanolamine + H+ + Hexadecenoate (n-C16:1) | cytoplasm | 3.1.1.5 | DR045_RS09480 | -
LPLIPAL2E180: Lysophospholipase L2 (2-acylglycerophosphoethanolamine, n-C18:0) | 2-Acyl-sn-glycero-3-phosphoethanolamine (n-C18:0) + H2O → sn-Glycero-3-phosphoethanolamine + H+ + octadecanoate (n-C18:0) | cytoplasm | 3.1.1.5 | DR045_RS09480 | -
LPLIPAL2E181: Lysophospholipase L2 (2-acylglycerophosphoethanolamine, n-C18:1) | 2-Acyl-sn-glycero-3-phosphoethanolamine (n-C18:1) + H2O → sn-Glycero-3-phosphoethanolamine + H+ + octadecenoate (n-C18:1) | cytoplasm | 3.1.1.5 | DR045_RS09480 | -
LPLIPAL2G120: Lysophospholipase L2 (2-acylglycerophosphoglycerol, n-C12:0) | 2-Acyl-sn-glycero-3-phosphoglycerol (n-C12:0) + H2O → laurate + Glycerophosphoglycerol + H+ | cytoplasm | 3.1.1.5 | DR045_RS09480 | -
LPLIPAL2G140: Lysophospholipase L2 (2-acylglycerophosphoglycerol, n-C14:0) | 2-Acyl-sn-glycero-3-phosphoglycerol (n-C14:0) + H2O → Glycerophosphoglycerol + H+ + tetradecanoate (n-C14:0) | cytoplasm | 3.1.1.5 | DR045_RS09480 | -
LPLIPAL2G141: Lysophospholipase L2 (2-acylglycerophosphoglycerol, n-C14:1) | 2-Acyl-sn-glycero-3-phosphoglycerol (n-C14:1) + H2O → Glycerophosphoglycerol + H+ + tetradecenoate (n-C14:1) | cytoplasm | 3.1.1.5 | DR045_RS09480 | -
LPLIPAL2G160: Lysophospholipase L2 (2-acylglycerophosphoglycerol, n-C16:0) | 2-Acyl-sn-glycero-3-phosphoglycerol (n-C16:0) + H2O → Glycerophosphoglycerol + H+ + Hexadecanoate (n-C16:0) | cytoplasm | 3.1.1.5 | DR045_RS09480 | -
LPLIPAL2G161: Lysophospholipase L2 (2-acylglycerophosphoglycerol, n-C16:1) | 2-Acyl-sn-glycero-3-phosphoglycerol (n-C16:1) + H2O → Glycerophosphoglycerol + H+ + Hexadecenoate (n-C16:1) | cytoplasm | 3.1.1.5 | DR045_RS09480 | -
LPLIPAL2G180: Lysophospholipase L2 (2-acylglycerophosphoglycerol, n-C18:0) | 2-Acyl-sn-glycero-3-phosphoglycerol (n-C18:0) + H2O → Glycerophosphoglycerol + H+ + octadecanoate (n-C18:0) | cytoplasm | 3.1.1.5 | DR045_RS09480 | -
LPLIPAL2G181: Lysophospholipase L2 (2-acylglycerophosphoglycerol, n-C18:1) | 2-Acyl-sn-glycero-3-phosphoglycerol (n-C18:1) + H2O → Glycerophosphoglycerol + H+ + octadecenoate (n-C18:1) | cytoplasm | 3.1.1.5 | DR045_RS09480 | -

Genes: DR045_RS04860, DR045_RS00225, DR045_RS07335, DR045_RS09580, DR045_RS06660, DR045_RS00325, DR045_RS09480, DR045_RS09295, DR045_RS08835